Cationic antimicrobial peptide (CAMP) resistance - Chlorobium limicola
KEGG pathway cli01503
Organism: Chlorobium limicola (Prokaryotes > Bacteria > Chlorobiota > Chlorobium)
Genes are placed on KEGG's reference pathway by orthology. The organism may not use every step.
Class: Human Diseases > Drug resistance: antimicrobial

Cationic antimicrobial peptides (CAMPs) play an important role in host defense against microbial infection and are key components of the innate immune response. These are found among all classes of life ranging from prokaryotes to humans. In addition to the natural peptides, thousands of synthetic variants have been produced. CAMPs weaken the integrity of the bacterial inner and outer membranes and subsequently kill bacterial cells. On the other hand, bacteria have developed a number of mechanisms against CAMPs. These resistance mechanisms include decreased affinity to CAMPs by substitution of anionic cell surface constituents with cationic molecules; biosynthesis and crosslinking of cell envelope components; external trapping mechanisms that bind or neutralize the CAMPs by direct secretion of proteins, or the release of CAMPs binding molecules from the host cell surface; membrane efflux pumps; and production of peptidases.

Interactions and regulation (reference wiring, genes placed by orthology)
* Clim_1433 [acrA]/Clim_2011 [acrA] binds Clim_1531 [tolC] group (Clim_1531 [tolC], Clim_0071 [tolC], Clim_2350 [tolC], Clim_1282 [tolC], Clim_1946 [tolC]).
* Clim_2185 [lpxA] activates KDO2-lipid A.

Genes
* Clim_2432: N-acetylmuramoyl-L-alanine amidase [K01448; EC 3.5.1.28]
* Clim_1673: protease Do [K04771; EC 3.4.21.107]
* Clim_1433: efflux transporter, RND family, MFP subunit [K03585]
* Clim_2011: efflux transporter, RND family, MFP subunit [K03585]
* Clim_1531: outer membrane efflux protein [K12340]
* Clim_0071: outer membrane efflux protein [K12340]
* Clim_2350: outer membrane efflux protein [K12340]
* Clim_1282: outer membrane efflux protein [K12340]
* Clim_1946: outer membrane efflux protein [K12340]
* Clim_2185: acyl-(acyl-carrier-protein)--UDP-N-acetylglucosamine O-acyltransferase [K00677; EC 2.3.1.129]
